Cornified envelope formation - Bubalus kerabau (carabao)
KEGG pathway bke04382
Organism: Bubalus kerabau (carabao) (Eukaryotes > Animals > Mammals > Artiodactyla)
Projected from a reference pathway through KEGG orthologs, so not all of it need apply to this organism.
Only part of this genome's gene assignments is listed here.
Class: Organismal Systems > Development and regeneration

## Interactions and regulation (reference wiring, genes placed by orthology)
- Ultra-long-chain omega-hydroxy fatty acid binds DSG1 group (DSG1, DSG2, DSG3, DSG4).

## Genes
- SPTLC2 (129621851): serine palmitoyltransferase [K00654; EC 2.3.1.50]
- SPTLC3 (129625294): serine palmitoyltransferase [K00654; EC 2.3.1.50]
- SPTLC1 (129650520): serine palmitoyltransferase [K00654; EC 2.3.1.50]
- UGCG (129650649): ceramide glucosyltransferase [K00720; EC 2.4.1.80]
- GBA1 (129654654): glucosylceramidase [K01201; EC 3.2.1.45]
- FURIN (129633984): furin [K01349; EC 3.4.21.75]
- CAPN1 (129652342): calpain-1 [K01367; EC 3.4.22.52]
- PADI6 (129647132): protein-arginine deiminase [K01481; EC 3.5.3.15]
- PADI3 (129647134): protein-arginine deiminase [K01481; EC 3.5.3.15]
- 129647135: protein-arginine deiminase [K01481; EC 3.5.3.15]
- PADI2 (129647136): protein-arginine deiminase [K01481; EC 3.5.3.15]
- HAL (129649379): histidine ammonia-lyase [K01745; EC 4.3.1.3]
- PPP2R1B (129628511): serine/threonine-protein phosphatase 2A regulatory subunit A [K03456]
- PPP2R1A (129631726): serine/threonine-protein phosphatase 2A regulatory subunit A [K03456]
- 129639286: serine/threonine-protein phosphatase 2A regulatory subunit A [K03456]
- 129639287: serine/threonine-protein phosphatase 2A regulatory subunit A [K03456]
- PPP2R2B (129634918): serine/threonine-protein phosphatase 2A regulatory subunit B [K04354]
- PPP2R2A (129650383): serine/threonine-protein phosphatase 2A regulatory subunit B [K04354]
- 129651166: serine/threonine-protein phosphatase 2A regulatory subunit B [K04354]
- PPP2R2C (129658091): serine/threonine-protein phosphatase 2A regulatory subunit B [K04354]
- PPP2CA (129632278): serine/threonine-protein phosphatase 2A catalytic subunit [K04382; EC 3.1.3.16]
- PPP2CB (129643068): serine/threonine-protein phosphatase 2A catalytic subunit [K04382; EC 3.1.3.16]
- CASP14 (129641958): caspase 14 [K04401; EC 3.4.22.-]
- KDSR (129635725): 3-dehydrosphinganine reductase [K04708; EC 1.1.1.102]
- TGM3 (129624994): transglutaminase 3 [K05620; EC 2.3.2.13]
- TGM5 (129634326): transglutaminase 5 [K05622; EC 2.3.2.13]
- CLDN20 (129620179): claudin [K06087]
- CLDN10 (129624680): claudin [K06087]
- CLDN25 (129628293): claudin [K06087]
- CLDN5 (129629644): claudin [K06087]
- CLDN4 (129637458): claudin [K06087]
- CLDN3 (129637551): claudin [K06087]
- CLDN9 (129637925): claudin [K06087]
- CLDN6 (129637946): claudin [K06087]
- CLDN2 (129638941): claudin [K06087]
- CLDN34 (129641147): claudin [K06087]
- CLDN23 (129643098): claudin [K06087]
- CLDN1 (129643720): claudin [K06087]
- 129644392: claudin [K06087]
- 129644648: claudin [K06087]
- CLDN8 (129644741): claudin [K06087]
- CLDN17 (129644742): claudin [K06087]
- CLDN16 (129644884): claudin [K06087]
- CLDN11 (129644929): claudin [K06087]
- CLDN18 (129645008): claudin [K06087]
- CLDN14 (129645044): claudin [K06087]
- CLDN7 (129649365): claudin [K06087]
- CLDN19 (129656285): claudin [K06087]
- CLDN12 (129658846): claudin [K06087]
- OCLN (129633219): occludin [K06088]
- COL4A2 (129624769): collagen type IV alpha [K06237]
- COL4A1 (129624770): collagen type IV alpha [K06237]
- COL4A6 (129639626): collagen type IV alpha [K06237]
- COL4A5 (129639629): collagen type IV alpha [K06237]
- COL4A4 (129646834): collagen type IV alpha [K06237]
- COL4A3 (129646838): collagen type IV alpha [K06237]
- LAMA5 (129625748): laminin, alpha 3/5 [K06240]
- LAMB3 (129653426): laminin, beta 3 [K06244]
- LAMC2 (129654057): laminin, gamma 2 [K06246]
- ITGA6 (129646294): integrin alpha 6 [K06485]
- ITGB4 (129648645): integrin beta 4 [K06525]
- DSG1 (129635847): desmoglein 1 [K07596]
- DSG2 (129635846): desmoglein 2 [K07597]
- DSG3 (129635848): desmoglein 3 [K07598]
- DSG4 (129635741): desmoglein 4 [K07599]
- DSC1 (129635812): desmocollin 1 [K07600]
- COL17A1 (129636777): collagen type XVII alpha [K07603]
- KRT12 (129649005): keratin, type I cytoskeletal 12 [K07604]
- KRT26 (129649008): keratin, type I cytoskeletal 26 [K07604]
- 129651215: keratin, type I cytoskeletal 14 [K07604]
- KRT13 (129651218): keratin, type I cytoskeletal 13 [K07604]
- KRT40 (129651253): keratin, type I cytoskeletal 40 [K07604]
- ALOX12B (129651320): arachidonate 12-lipoxygenase (R-type) [K08021; EC 1.13.11.-]
- PRSS8 (129637446): prostasin [K08664; EC 3.4.21.-]
- ST14 (129652491): suppressor of tumorigenicity protein 14 [K08670; EC 3.4.21.109]
- EPHX2 (129650393): soluble epoxide hydrolase / lipid-phosphate phosphatase [K08726; EC 3.3.2.10, 3.1.3.76]
- SLC27A4 (129622621): solute carrier family 27 (fatty acid transporter), member 1/4 [K08745; EC 6.2.1.-]
- SLC27A1 (129623792): solute carrier family 27 (fatty acid transporter), member 1/4 [K08745; EC 6.2.1.-]
- JUP (129648990): junction plakoglobin [K10056]
- ELOVL4 (129619657): elongation of very long chain fatty acids protein 4 [K10249; EC 2.3.1.199]
- 129653542: elongation of very long chain fatty acids protein 4 [K10249; EC 2.3.1.199]
- DSP (129645403): desmoplakin [K10381]
- EVPL (129651119): envoplakin [K10383]
- LORICRIN (129656027): loricrin [K10385]
- PPL (129637812): periplakin [K10386]
- PLEC (129626492): plectin [K10388]
- PPP2R3C (129633829): serine/threonine-protein phosphatase 2A regulatory subunit B'' [K11583]
- PPP2R3B (129640340): serine/threonine-protein phosphatase 2A regulatory subunit B'' [K11583]
- PPP2R3A (129644152): serine/threonine-protein phosphatase 2A regulatory subunit B'' [K11583]
- PPP2R5E (129621645): serine/threonine-protein phosphatase 2A regulatory subunit B' [K11584]
- PPP2R5D (129645878): serine/threonine-protein phosphatase 2A regulatory subunit B' [K11584]
- PPP2R5B (129652359): serine/threonine-protein phosphatase 2A regulatory subunit B' [K11584]
- PPP2R5A (129653397): serine/threonine-protein phosphatase 2A regulatory subunit B' [K11584]
- PKP2 (129646923): plakophilin 2 [K12642]
- ABHD5 (129634764): abhydrolase domain-containing protein 5 [K13699; EC 2.3.1.51]
- GBA2 (129650219): non-lysosomal glucosylceramidase [K17108; EC 3.2.1.45]
- 129624447: protein S100-A10 [K17274]
- S100A10 (129654731): protein S100-A10 [K17274]
- ALOXE3 (129651318): hydroperoxy icosatetraenoate dehydratase/isomerase [K18684; EC 4.2.1.152, 5.4.4.7]
- S100A8 (129656023): protein S100-A8 [K21127]
- S100A9 (129656025): protein S100-A9 [K21128]
- S100A2 (129654720): protein S100-A2 [K23759]
- 129646147: protein S100-A11/13 [K23765]
- S100A13 (129656016): protein S100-A11/13 [K23765]
- S100A16 (129654722): protein S100-A16 [K23768]
- TCHHL1 (129656047): trichohyalin-like protein 1 [K23769]
- SDR9C7 (129650086): short-chain dehydrogenase/reductase family 9C member 7 [K24425; EC 1.1.1.-]
- ASPRV1 (129623832): retroviral-like aspartic protease 1 [K24552; EC 3.4.23.-]
- CERS3 (129634004): very-long-chain ceramide synthase / ultra-long-chain ceramide synthase [K24622; EC 2.3.1.297, 2.3.1.298]
- 129654725: small proline-rich protein [K28331]
- SPRR4 (129654726): small proline-rich protein [K28331]
- 129654727: small proline-rich protein [K28331]
- SPRR2E (129656388): small proline-rich protein [K28331]
- 129656042: late cornified envelope protein 3B-like [K28332]
- PKP3 (129652167): plakophilin 3 [K28841]
